# Amyotrophic lateral sclerosis - Talpa occidentalis (Iberian mole)
KEGG pathway tod05014
Organism: Talpa occidentalis (Iberian mole) (Eukaryotes > Animals > Mammals > Eulipotyphla)
Derived from the reference map by orthology, which does not show that the pathway is active here.
Class: Human Diseases > Neurodegenerative disease

Interactions and regulation (reference wiring, genes placed by orthology)
  Key: -> activation, -| inhibition, => induced expression, =| repressed expression, --- binding, -+- dissociation, ..> indirect effect, -/- lost interaction, ... state change.
  APAF1 -> CASP9
  CASP9 -> CASP3
  119239974 [CASP1]/119240905 [CASP1] -> BID
  TARDBP -| D9W85_mgp13 group (D9W85_mgp13, D9W85_mgp12, D9W85_mgp06, D9W85_mgp04, D9W85_mgp05, D9W85_mgp03, D9W85_mgp02, NDUFV1, NDUFV2, NDUFV3, NDUFA1, NDUFA2, NDUFA3, COXFA4L2, NDUFA5, NDUFA6, NDUFA7, NDUFA8, NDUFA9, NDUFA10, NDUFAB1, NDUFA11, NDUFA12, NDUFA13, NDUFB2, NDUFB3, NDUFB4, NDUFB5, NDUFB6, NDUFB7, NDUFB8, NDUFB9, NDUFB10, NDUFB11, NDUFS1, NDUFS2, NDUFS3, NDUFS4, NDUFS5, NDUFS6, NDUFS7, NDUFS8, NDUFC1, NDUFC2, 119249141 [NDUFA3], 119233978 [NDUFA4], 119243168 [NDUFA4], 119251424 [NDUFA4], 119256971 [NDUFA4], 119261426 [NDUFA4], 119252699 [NDUFA5], 119259735 [NDUFA5], 119236363 [NDUFB3], 119248137 [NDUFB3], 119257913 [NDUFB3], 119258058 [NDUFB5], 119252598 [NDUFB8], 119260725 [NDUFB8], 119256625 [NDUFS3], 119257387 [NDUFC1])
  BCL2L1 -/- 119235620 [CYC]/119243508 [CYC]/119255974 [CYC]
  119235620 [CYC]/119243508 [CYC]/119255974 [CYC] -> CASP9
  119248671 [BAX] group (119248671 [BAX], 119248674 [BAX], 119249544 [BAX], 119249545 [BAX], 119249546 [BAX], 119249548 [BAX], 119249549 [BAX], 119249551 [BAX], 119249552 [BAX], 119249553 [BAX], 119249555 [BAX], 119249569 [BAX]) -> 119235620 [CYC]/119243508 [CYC]/119255974 [CYC] (indirect effect)
  BAD -> 119235620 [CYC]/119243508 [CYC]/119255974 [CYC] (indirect effect)
  BCL2 --- SOD1
  SOD1 -> Superoxide/Hydrogen peroxide/Peroxynitrite
  SOD1 -| BCL2; TOMM40L/TOMM40; VDAC1
  SOD1 -| SDHA group (SDHA, SDHB, SDHC, SDHD); D9W85_mgp07 group (D9W85_mgp07, D9W85_mgp11, D9W85_mgp10, COX7A2L, 119248879 [COX4], 119253989 [COX4], 119238412 [COX5A], 119259915 [COX5B], 119240168 [COX6A], 119245305 [COX6A], 119246585 [COX6A], 119250252 [COX6B], 119250479 [COX6B], 119239154 [COX6C], 119241820 [COX7A], 119250253 [COX7A], 119252629 [COX7A], 119232300 [COX7B], 119242999 [COX7B], 119246658 [COX7B], 119261139 [COX7B], 119231648 [COX7C], 119236771 [COX7C], 119237880 [COX7C], 119260222 [COX7C], 129146477 [COX7C]) (indirect effect)
  Superoxide/Hydrogen peroxide/Peroxynitrite -| SLC1A2
  BCL2 -/- 119235620 [CYC]/119243508 [CYC]/119255974 [CYC]
  ALS2 --- RAC1
  ALS2 -/- RAB5A
  NOS2 -> Nitric oxide
  PINK1 -> PRKN
  the complex of TBK1 + TANK -> SMCR8 (phosphorylation)
  the complex of TBK1 + TANK -/- OPTN; SQSTM1
  SQSTM1 -/- MAP1LC3A/MAP1LC3B
  OPTN -/- MAP1LC3A/MAP1LC3B
  MTOR -| the complex of ULK1/ULK2 + ATG13 + RB1CC1 + ATG101 (phosphorylation)
  the complex of C9orf72 + WDR41 + SMCR8 -> RAB8A/RAB39B/119235401 [RAB39B]
  RAB1A -/- C9orf72
  C9orf72 -/- the complex of ULK1/ULK2 + ATG13 + RB1CC1 + ATG101
  119255314 [AMBRA1] -> the complex of BECN1/BECN2 + PIK3R4 + NRBF2 + PIK3C3 + ATG14 (phosphorylation)
  the complex of BECN1/BECN2 + PIK3R4 + NRBF2 + PIK3C3 + ATG14 -> 1-Phosphatidyl-1D-myo-inositol 3-phosphate
  1-Phosphatidyl-1D-myo-inositol 3-phosphate -> WIPI1/WIPI2/119233874 [WIPI1_2]
  ATG2B/ATG2A --- WIPI1/WIPI2/119233874 [WIPI1_2]
  SOD1 -| the complex of PSMA6 group (PSMA6, PSMA2, PSMA4, PSMA7, PSMA8, PSMA5, PSMA1, PSMA3, PSMB6, PSMB7, PSMB3, PSMB2, PSMB5, PSMB1, PSMB4, 119235025 [PSMA4], 119242831 [PSMA7], 119257794 [PSMA7]) + PSMC2 group (PSMC2, PSMC1, PSMC4, PSMC6, PSMC3, PSMC5, PSMD2, PSMD1, PSMD3, PSMD9, PSMD12, PSMD11, PSMD6, PSMD7, PSMD13, PSMD4, PSMD14, PSMD8, ADRM1, SEM1, 119249308 [PSMC4], 119259796 [PSMC6], 119231647 [PSMD12], 119239966 [SHFM1], 119246774 [SHFM1]) (phosphorylation)
  SOD1 -/- PPP3CC group (PPP3CC, PPP3CB, PPP3CA, PPP3R2, PPP3R1)
  SOD1 -| DERL1
  PPP3CC group -/- TARDBP
  TARDBP -| the complex of PSMA6 group + PSMC2 group (indirect effect)
  the complex of ULK1/ULK2 + ATG13 + ATG101 -> the complex of BECN1/BECN2 + PIK3R4 + NRBF2 + PIK3C3 + ATG14 (phosphorylation)
  NCBP1 --- RNA
  119246016 [NXF] --- RNA
  ALYREF --- RNA
  NXT1/NXT2 --- RNA
  SRSF3/SRSF7/119240065 [SRSF7] --- RNA
  the complex of PRKN + HDAC6 -> TARDBP (ubiquitination)
  TARDBP -/- RNA
  FUS -/- RNA
  ATXN2L/ATXN2 -/- RNA
  HNRNPA1 group (HNRNPA1, HNRNPA2B1, 119235424 [HNRNPA1_3], 119241076 [HNRNPA2B1]) -/- RNA
  L-Glutamate -> GRIA1 group (GRIA1, GRIA2, GRIN1, GRIN2A, GRIN2B, GRIN2C, GRIN2D)
  SOD1 -| HSPA5 (phosphorylation)
  HSPA5 -| ATF6; ERN1; EIF2AK3 (phosphorylation)
  ERN1 -> XBP1; TRAF2
  TRAF2 -> MAP3K5
  ATF6 => DDIT3
  EIF2AK3 -> EIF2S1/119260145 [EIF2S1]
  EIF2S1/119260145 [EIF2S1] -> ATF4
  ATF4 => DDIT3
  CHCHD10 -/- TARDBP
  VAPB -| ATF6 (phosphorylation)
  TNF -> TNFRSF1A/TNFRSF1B
  TNFRSF1A/TNFRSF1B -> DAXX
  DAXX -> MAP3K5
  MAP3K5 -> MAP2K3; MAP2K6 (phosphorylation)
  MAP2K6 -> MAPK12 group (MAPK12, MAPK11, MAPK14, MAPK13) (phosphorylation)
  MAPK12 group phosphorylates NEFL, NEFM and NEFH
  NEFH -| KIF5B group (KIF5B, KIF5A, KIF5C, KLC1, KLC3, KLC2, KLC4)
  NEFM -| KIF5B group
  NEFL -| KIF5B group
  MAP2K3 -> MAPK12 group (phosphorylation)
  NOS1 -> Nitric oxide
  NRG2 group (NRG2, NRG3, NRG4, 119257792 [NRG1]) -/- 119255187 [ERBB4]
  Copper -> SOD1
  SOD1 -> Hydrogen peroxide
  GPX3 group (GPX3, GPX7, GPX2, GPX6, GPX1, GPX8, 119230323 [gpx], 119251818 [gpx]) -> H2O
  CAT -> H2O
  SOD1 -> Hydroxyl radical
  Hydroxyl radical -| NEFL; NEFM; NEFH
  SOD1 -| NEFL
  PRPH --- NEFL; NEFM; NEFH
  SOD1 -| the complex of DCTN1 group (DCTN1, DCTN2, DCTN3, DCTN4, DCTN5, DCTN6, ACTR1A, ACTR1B, ACTR10, 119243254 [DCTN4]) + DNAH12 group (DNAH12, DNAH9, DNAH2, DNAH17, DNAH3, DNAH11, DNAH14, DNAH10, DNAH8, DNAH7, DNAH6, DNAH5, DNAH1, DNALI1, DNAI1, DNAI2, DNAL1, DNAL4)

Genes
  SDHA (119260772): succinate dehydrogenase [ubiquinone] flavoprotein subunit, mitochondrial [K00234; EC 1.3.5.1]
  SDHB (119235469): succinate dehydrogenase [ubiquinone] iron-sulfur subunit, mitochondrial [K00235; EC 1.3.5.1]
  SDHC (119241369): succinate dehydrogenase cytochrome b560 subunit, mitochondrial isoform X1 [K00236]
  SDHD (119240674): succinate dehydrogenase [ubiquinone] cytochrome b small subunit, mitochondrial isoform X1 [K00237]
  119249189: cytochrome b-c1 complex subunit Rieske, mitochondrial [K00411; EC 7.1.1.8]
  D9W85_mgp01 (38289027): cytochrome b [K00412]
  119232853: ubiquinol-cytochrome c reductase cytochrome c1 subunit [K00413]
  119259667: ubiquinol-cytochrome c reductase core subunit 1 [K00414]
  119241844: ubiquinol-cytochrome c reductase core subunit 2 [K00415]
  119236418: ubiquinol-cytochrome c reductase subunit 6 [K00416]
  119239346: ubiquinol-cytochrome c reductase subunit 7 [K00417]
  119248299: ubiquinol-cytochrome c reductase subunit 7 [K00417]
  119260598: ubiquinol-cytochrome c reductase subunit 7 [K00417]
  119243479: ubiquinol-cytochrome c reductase subunit 8 [K00418]
  119244828: ubiquinol-cytochrome c reductase subunit 9 [K00419]
  119240513: ubiquinol-cytochrome c reductase subunit 10 [K00420]
  119230323: LOW QUALITY PROTEIN: epididymal secretory glutathione peroxidase-like [K00432; EC 1.11.1.9]
  GPX3 (119235408): glutathione peroxidase 3 [K00432; EC 1.11.1.9]
  GPX7 (119236303): glutathione peroxidase 7 isoform X1 [K00432; EC 1.11.1.9]
  GPX2 (119239192): glutathione peroxidase 2 [K00432; EC 1.11.1.9]
  119251818: epididymal secretory glutathione peroxidase-like isoform X1 [K00432; EC 1.11.1.9]
  GPX6 (119251823): glutathione peroxidase 6 [K00432; EC 1.11.1.9]
  GPX1 (119252893): glutathione peroxidase 1 [K00432; EC 1.11.1.9]
  GPX8 (119260741): probable glutathione peroxidase 8 isoform X1 [K00432; EC 1.11.1.9]
  PIK3C3 (119243088): phosphatidylinositol 3-kinase catalytic subunit type 3 [K00914; EC 2.7.1.137]
  119239974: caspase-1-like [K01370; EC 3.4.22.36]
  119240905: LOW QUALITY PROTEIN: caspase-1-like [K01370; EC 3.4.22.36]
  APAF1 (119248206): apoptotic protease-activating factor 1 [K02084]
  D9W85_mgp09 (38289021): ATP synthase F0 subunit 8 [K02125]
  D9W85_mgp08 (38289033): ATP synthase F0 subunit 6 [K02126]
  ATP5PB (119235239): ATP synthase F(0) complex subunit B1, mitochondrial [K02127]
  ATP5MC1 (119232271): ATP synthase F(0) complex subunit C1, mitochondrial [K02128]
  119240900: F-type H+-transporting ATPase subunit c [K02128]
  ATP5MC2 (119247997): ATP synthase F(0) complex subunit C2, mitochondrial isoform X1 [K02128]
  ATP5MC3 (119255951): ATP synthase F(0) complex subunit C3, mitochondrial [K02128]
  119254773: F-type H+-transporting ATPase subunit 6 [K02131]
  ATP5PF (119257258): ATP synthase-coupling factor 6, mitochondrial [K02131]
  ATP5F1A (119243077): ATP synthase subunit alpha, mitochondrial [K02132]
  ATP5F1B (119248068): ATP synthase subunit beta, mitochondrial [K02133; EC 7.1.2.2]
  ATP5F1D (119240500): ATP synthase subunit delta, mitochondrial [K02134]
  119258575: F-type H+-transporting ATPase subunit delta [K02134]
  119238432: F-type H+-transporting ATPase subunit epsilon [K02135]
  119242744: F-type H+-transporting ATPase subunit epsilon [K02135]
  119245180: F-type H+-transporting ATPase subunit epsilon [K02135]
  119254107: F-type H+-transporting ATPase subunit epsilon [K02135]
  ATP5F1E (119254715): ATP synthase subunit epsilon, mitochondrial [K02135]
  ATP5F1C (119244669): ATP synthase subunit gamma, mitochondrial [K02136]
  119252879: F-type H+-transporting ATPase subunit gamma [K02136]
  ATP5PO (119257221): ATP synthase subunit O, mitochondrial [K02137]
  ATP5PD (119230407): ATP synthase subunit d, mitochondrial [K02138]
  119249046: F-type H+-transporting ATPase subunit d [K02138]
  BAD (119250022): bcl2-associated agonist of cell death isoform X1 [K02158]
  119248671: apoptosis regulator BAX-like [K02159]
  119248674: apoptosis regulator BAX-like [K02159]
  119249544: apoptosis regulator BAX-like isoform X1 [K02159]
  119249545: apoptosis regulator BAX-like [K02159]
  119249546: apoptosis regulator BAX-like [K02159]
  119249548: apoptosis regulator BAX-like [K02159]
  119249549: apoptosis regulator BAX-like [K02159]
  119249551: apoptosis regulator BAX-like isoform X1 [K02159]
  119249552: apoptosis regulator BAX-like [K02159]
  119249553: apoptosis regulator BAX-like isoform X1 [K02159]
  119249555: apoptosis regulator BAX isoform X1 [K02159]
  119249569: apoptosis regulator BAX-like [K02159]
  BCL2 (119243742): apoptosis regulator Bcl-2 [K02161]
  CASP3 (119257947): caspase-3 [K02187; EC 3.4.22.56]
  D9W85_mgp11 (38289018): cytochrome c oxidase subunit I [K02256; EC 7.1.1.9]
  D9W85_mgp10 (38289020): cytochrome c oxidase subunit II [K02261]
  D9W85_mgp07 (38289034): cytochrome c oxidase subunit III [K02262]
  119248879: cytochrome c oxidase subunit 4 [K02263]
  119253989: cytochrome c oxidase subunit 4 [K02263]
  119238412: cytochrome c oxidase subunit 5a [K02264]
  119259915: cytochrome c oxidase subunit 5b [K02265]
  119240168: cytochrome c oxidase subunit 6a [K02266]
  119245305: cytochrome c oxidase subunit 6a [K02266]
  119246585: cytochrome c oxidase subunit 6a [K02266]
  119250252: cytochrome c oxidase subunit 6b [K02267]
  119250479: cytochrome c oxidase subunit 6b [K02267]
  119239154: cytochrome c oxidase subunit 6c [K02268]
  119241820: cytochrome c oxidase subunit 7a [K02270]
  119250253: cytochrome c oxidase subunit 7a [K02270]
  119252629: cytochrome c oxidase subunit 7a [K02270]
  COX7A2L (119259366): cytochrome c oxidase subunit 7a [K02270]
  119232300: cytochrome c oxidase subunit 7b [K02271]
  119242999: cytochrome c oxidase subunit 7b [K02271]
  119246658: cytochrome c oxidase subunit 7b [K02271]
  119261139: cytochrome c oxidase subunit 7b [K02271]
  119231648: cytochrome c oxidase subunit 7c [K02272]
  119236771: cytochrome c oxidase subunit 7c [K02272]
  119237880: cytochrome c oxidase subunit 7c [K02272]
  119260222: cytochrome c oxidase subunit 7c [K02272]
  129146477: cytochrome c oxidase subunit 7c [K02272]
  DAXX (119252342): death-associated protein 6 [K02308]
  PSMA1 (119255491): proteasome subunit alpha type-1 [K02725; EC 3.4.25.1]
  PSMA2 (119241643): proteasome subunit alpha type-2 [K02726; EC 3.4.25.1]
  PSMA3 (119239133): proteasome subunit alpha type-3 [K02727; EC 3.4.25.1]
  119235025: proteasome subunit alpha type-4 [K02728; EC 3.4.25.1]
  PSMA4 (119255727): proteasome subunit alpha type-4 [K02728; EC 3.4.25.1]
  PSMA5 (119235681): proteasome subunit alpha type-5 [K02729; EC 3.4.25.1]
  PSMA6 (119239018): proteasome subunit alpha type-6 [K02730; EC 3.4.25.1]
  PSMA7 (119237089): proteasome subunit alpha type-7 [K02731; EC 3.4.25.1]
  119242831: proteasome subunit alpha-type 8-like [K02731; EC 3.4.25.1]
  PSMA8 (119243808): proteasome subunit alpha-type 8 isoform X1 [K02731; EC 3.4.25.1]
  119257794: LOW QUALITY PROTEIN: proteasome subunit alpha type-7-like [K02731; EC 3.4.25.1]
  PSMB1 (119253052): proteasome subunit beta type-1 [K02732; EC 3.4.25.1]
  PSMB2 (119235533): proteasome subunit beta type-2 [K02734; EC 3.4.25.1]
  PSMB3 (119233032): proteasome subunit beta type-3 [K02735; EC 3.4.25.1]
  PSMB4 (119236998): proteasome subunit beta type-4 [K02736; EC 3.4.25.1]
  PSMB5 (119238916): proteasome subunit beta type-5 isoform X1 [K02737; EC 3.4.25.1]
  PSMB6 (119231895): proteasome subunit beta type-6 [K02738; EC 3.4.25.1]
  PSMB7 (119231474): proteasome subunit beta type-7 [K02739; EC 3.4.25.1]
  PSMD2 (119257348): 26S proteasome non-ATPase regulatory subunit 2 [K03028]
  PSMD4 (119237103): 26S proteasome non-ATPase regulatory subunit 4 isoform X1 [K03029]
  PSMD14 (119255870): 26S proteasome non-ATPase regulatory subunit 14 [K03030]
  PSMD8 (119250210): 26S proteasome non-ATPase regulatory subunit 8 [K03031]
  PSMD1 (119256293): 26S proteasome non-ATPase regulatory subunit 1 [K03032]
  PSMD3 (119231146): 26S proteasome non-ATPase regulatory subunit 3 [K03033]
  119231647: 26S proteasome regulatory subunit N5 [K03035]
  PSMD12 (119231681): 26S proteasome non-ATPase regulatory subunit 12 [K03035]
  PSMD11 (119230665): 26S proteasome non-ATPase regulatory subunit 11 [K03036]
  PSMD6 (119230764): 26S proteasome non-ATPase regulatory subunit 6 [K03037]
  PSMD7 (119249015): 26S proteasome non-ATPase regulatory subunit 7 [K03038]
  PSMD13 (119249818): 26S proteasome non-ATPase regulatory subunit 13 [K03039]
  PSMC2 (119245005): 26S proteasome regulatory subunit 7 [K03061]
  PSMC1 (119239288): 26S proteasome regulatory subunit 4 [K03062]
  119249308: 26S proteasome regulatory subunit T3 [K03063]
  PSMC4 (119249318): 26S proteasome regulatory subunit 6B [K03063]
  PSMC6 (119239095): 26S proteasome regulatory subunit 10B [K03064]
  119259796: 26S proteasome regulatory subunit T4 [K03064]
  PSMC3 (119255297): 26S proteasome regulatory subunit 6A [K03065]
  PSMC5 (119232639): 26S proteasome regulatory subunit 8 [K03066]
  TNF (119253235): tumor necrosis factor isoform X1 [K03156]
  TNFRSF1A (119247799): tumor necrosis factor receptor superfamily member 1A [K03158]
  TRAF2 (119230651): TNF receptor-associated factor 2 [K03173; EC 2.3.2.27]
  EIF2S1 (119239203): LOW QUALITY PROTEIN: eukaryotic translation initiation factor 2 subunit 1 [K03237]
  119260145: translation initiation factor 2 subunit 1 [K03237]
  CAT (119255369): catalase [K03781; EC 1.11.1.6]
  D9W85_mgp13 (38289010): NADH dehydrogenase subunit 1 [K03878; EC 7.1.1.2]
  D9W85_mgp12 (38289013): NADH dehydrogenase subunit 2 [K03879; EC 7.1.1.2]
  D9W85_mgp06 (38289022): NADH dehydrogenase subunit 3 [K03880; EC 7.1.1.2]
  D9W85_mgp04 (38289037): NADH dehydrogenase subunit 4 [K03881; EC 7.1.1.2]
  D9W85_mgp05 (38289023): NADH dehydrogenase subunit 4L [K03882; EC 7.1.1.2]
  D9W85_mgp03 (38289026): NADH dehydrogenase subunit 5 [K03883; EC 7.1.1.2]
  D9W85_mgp02 (38289039): NADH dehydrogenase subunit 6 [K03884; EC 7.1.1.2]
  NDUFS1 (119256135): NADH-ubiquinone oxidoreductase 75 kDa subunit, mitochondrial isoform X1 [K03934; EC 7.1.1.2]
  NDUFS2 (119241372): NADH dehydrogenase [ubiquinone] iron-sulfur protein 2, mitochondrial [K03935; EC 7.1.1.2]
  NDUFS3 (119255292): NADH dehydrogenase [ubiquinone] iron-sulfur protein 3, mitochondrial isoform X1 [K03936; EC 7.1.1.2]
  119256625: NADH dehydrogenase [ubiquinone] iron-sulfur protein 3, mitochondrial-like [K03936; EC 7.1.1.2]
  NDUFS4 (119261229): NADH dehydrogenase [ubiquinone] iron-sulfur protein 4, mitochondrial [K03937]
  NDUFS5 (119235367): NADH dehydrogenase [ubiquinone] iron-sulfur protein 5 [K03938]
  NDUFS6 (119260287): NADH dehydrogenase [ubiquinone] iron-sulfur protein 6, mitochondrial [K03939]
  NDUFS7 (119240504): NADH dehydrogenase [ubiquinone] iron-sulfur protein 7, mitochondrial [K03940; EC 7.1.1.2]
  NDUFS8 (119249898): NADH dehydrogenase [ubiquinone] iron-sulfur protein 8, mitochondrial [K03941; EC 7.1.1.2]
  NDUFV1 (119249895): NADH dehydrogenase [ubiquinone] flavoprotein 1, mitochondrial [K03942; EC 7.1.1.2]
  NDUFV2 (119243186): NADH dehydrogenase [ubiquinone] flavoprotein 2, mitochondrial isoform X1 [K03943; EC 7.1.1.2]
  NDUFV3 (119257171): NADH dehydrogenase [ubiquinone] flavoprotein 3, mitochondrial isoform X2 [K03944]
  NDUFA1 (119246549): NADH dehydrogenase [ubiquinone] 1 alpha subcomplex subunit 1 [K03945]
  NDUFA2 (119243389): NADH dehydrogenase [ubiquinone] 1 alpha subcomplex subunit 2 [K03946]
  119249141: NADH dehydrogenase (ubiquinone) 1 alpha subcomplex subunit 3 [K03947]
  NDUFA3 (119249727): NADH dehydrogenase [ubiquinone] 1 alpha subcomplex subunit 3 [K03947]
  119233978: NADH dehydrogenase (ubiquinone) 1 alpha subcomplex subunit 4 [K03948]
  119243168: NADH dehydrogenase (ubiquinone) 1 alpha subcomplex subunit 4 [K03948]
  COXFA4L2 (119248081): NADH dehydrogenase [ubiquinone] 1 alpha subcomplex subunit 4-like 2 [K03948]
  119251424: NADH dehydrogenase (ubiquinone) 1 alpha subcomplex subunit 4 [K03948]
  119256971: NADH dehydrogenase (ubiquinone) 1 alpha subcomplex subunit 4 [K03948]
  119261426: NADH dehydrogenase (ubiquinone) 1 alpha subcomplex subunit 4 [K03948]
  NDUFA5 (119246217): NADH dehydrogenase [ubiquinone] 1 alpha subcomplex subunit 5 [K03949]
  119252699: NADH dehydrogenase (ubiquinone) 1 alpha subcomplex subunit 5 [K03949]
  119259735: NADH dehydrogenase (ubiquinone) 1 alpha subcomplex subunit 5 [K03949]
  NDUFA6 (119247195): LOW QUALITY PROTEIN: NADH dehydrogenase [ubiquinone] 1 alpha subcomplex subunit 6 [K03950]
  NDUFA7 (119240447): NADH dehydrogenase [ubiquinone] 1 alpha subcomplex subunit 7 [K03951]
  NDUFA8 (119231919): NADH dehydrogenase [ubiquinone] 1 alpha subcomplex subunit 8 [K03952]
  NDUFA9 (119247808): NADH dehydrogenase [ubiquinone] 1 alpha subcomplex subunit 9, mitochondrial [K03953]
  NDUFA10 (119256348): NADH dehydrogenase [ubiquinone] 1 alpha subcomplex subunit 10, mitochondrial isoform X1 [K03954]
  NDUFAB1 (119241824): acyl carrier protein, mitochondrial [K03955]
  NDUFA11 (119240617): NADH dehydrogenase [ubiquinone] 1 alpha subcomplex subunit 11 [K03956]
  NDUFB2 (119247798): NADH dehydrogenase [ubiquinone] 1 beta subcomplex subunit 2, mitochondrial [K03958]
  119236363: NADH dehydrogenase (ubiquinone) 1 beta subcomplex subunit 3 [K03959]
  119248137: NADH dehydrogenase (ubiquinone) 1 beta subcomplex subunit 3 [K03959]
  NDUFB3 (119256094): NADH dehydrogenase [ubiquinone] 1 beta subcomplex subunit 3 [K03959]
  119257913: NADH dehydrogenase (ubiquinone) 1 beta subcomplex subunit 3 [K03959]
  NDUFB4 (119257484): NADH dehydrogenase [ubiquinone] 1 beta subcomplex subunit 4 [K03960]
  NDUFB5 (119257312): NADH dehydrogenase [ubiquinone] 1 beta subcomplex subunit 5, mitochondrial [K03961]
  119258058: NADH dehydrogenase (ubiquinone) 1 beta subcomplex subunit 5 [K03961]
  NDUFB6 (119231290): NADH dehydrogenase [ubiquinone] 1 beta subcomplex subunit 6 [K03962]
  NDUFB7 (119241044): NADH dehydrogenase [ubiquinone] 1 beta subcomplex subunit 7 isoform X2 [K03963]
  NDUFB8 (119233534): NADH dehydrogenase [ubiquinone] 1 beta subcomplex subunit 8, mitochondrial isoform X3 [K03964]
  119252598: NADH dehydrogenase (ubiquinone) 1 beta subcomplex subunit 8 [K03964]
  119260725: NADH dehydrogenase (ubiquinone) 1 beta subcomplex subunit 8 [K03964]
  NDUFB9 (119238218): NADH dehydrogenase [ubiquinone] 1 beta subcomplex subunit 9 [K03965]
  NDUFB10 (119242040): NADH dehydrogenase [ubiquinone] 1 beta subcomplex subunit 10 [K03966]
  NDUFC1 (119234508): NADH dehydrogenase [ubiquinone] 1 subunit C1, mitochondrial [K03967]
  119257387: NADH dehydrogenase (ubiquinone) 1 subunit C1 [K03967]
  NDUFC2 (119255667): NADH dehydrogenase [ubiquinone] 1 subunit C2 [K03968]
  PPP3CC (119234581): serine/threonine-protein phosphatase 2B catalytic subunit gamma isoform isoform X1 [K04348; EC 3.1.3.16]
  PPP3CB (119234881): serine/threonine-protein phosphatase 2B catalytic subunit beta isoform isoform X1 [K04348; EC 3.1.3.16]
  PPP3CA (119243687): protein phosphatase 3 catalytic subunit alpha [K04348; EC 3.1.3.16]
  ATF4 (119247241): cyclic AMP-dependent transcription factor ATF-4 [K04374]
  RAC1 (119241672): ras-related C3 botulinum toxin substrate 1 [K04392]
  CASP9 (119235667): caspase-9 isoform X1 [K04399; EC 3.4.22.62]
  MAP3K5 (119252904): mitogen-activated protein kinase kinase kinase 5 isoform X1 [K04426; EC 2.7.11.25]
  MAP2K3 (119230399): dual specificity mitogen-activated protein kinase kinase 3 [K04432; EC 2.7.12.2]
  MAP2K6 (119231622): dual specificity mitogen-activated protein kinase kinase 6 [K04433; EC 2.7.12.2]
  MAPK12 (119247132): mitogen-activated protein kinase 12 [K04441; EC 2.7.11.24]
  MAPK11 (119247133): mitogen-activated protein kinase 11 isoform X2 [K04441; EC 2.7.11.24]
  MAPK14 (119252387): mitogen-activated protein kinase 14 isoform X1 [K04441; EC 2.7.11.24]
  MAPK13 (119252388): mitogen-activated protein kinase 13 [K04441; EC 2.7.11.24]
  TP53 (119230677): cellular tumor antigen p53 [K04451]
  DDIT3 (119248088): DNA damage-inducible transcript 3 protein [K04452]
  UBQLN1 (119233035): ubiquilin [K04523]
  UBQLN4 (119235711): ubiquilin [K04523]
  UBQLN3 (119254633): ubiquilin [K04523]
  PRKN (119253035): E3 ubiquitin-protein ligase parkin isoform X3 [K04556; EC 2.3.2.31]
  SOD1 (119257243): superoxide dismutase [Cu-Zn] [K04565; EC 1.15.1.1]
  CCS (119249932): copper chaperone for superoxide dismutase [K04569]
  BCL2L1 (119234413): bcl-2-like protein 1 [K04570]
  NEFL (119233449): neurofilament light polypeptide [K04572]
  NEFM (119233580): neurofilament medium polypeptide isoform X1 [K04573]
  NEFH (119245294): neurofilament heavy polypeptide isoform X2 [K04574]
  ALS2 (119256109): amyotrophic lateral sclerosis 2 protein [K04575]
  DCTN1 (119259087): dynactin subunit 1 isoform X1 [K04648]
  BID (119247866): BH3-interacting domain death agonist [K04726]
  ITPR3 (119252349): inositol 1,4,5-trisphosphate receptor type 3 isoform X1 [K04960]
  119255187: receptor tyrosine-protein kinase erbB-4 isoform X1 [K05085; EC 2.7.10.1]
  TNFRSF1B (119235263): tumor necrosis factor receptor superfamily member 1B [K05141]
  GRIA1 (119237192): glutamate receptor 1 isoform X1 [K05197]
  GRIA2 (119234204): glutamate receptor 2 [K05198]
  GRIN1 (119230652): glutamate receptor ionotropic, NMDA 1 isoform X2 [K05208]
  GRIN2A (119242364): glutamate receptor ionotropic, NMDA 2A isoform X1 [K05209]
  GRIN2B (119247687): glutamate receptor ionotropic, NMDA 2B isoform X1 [K05210]
  GRIN2C (119230976): LOW QUALITY PROTEIN: glutamate receptor ionotropic, NMDA 2C [K05211]
  GRIN2D (119249512): LOW QUALITY PROTEIN: glutamate receptor ionotropic, NMDA 2D [K05212]
  TBK1 (119248120): serine/threonine-protein kinase TBK1 isoform X1 [K05410; EC 2.7.11.10]
  119257792: neuregulin 1 [K05455]
  NRG2 (119243402): neuregulin 2 [K05456]
  NRG3 (119233445): neuregulin 3 [K05457]
  NRG4 (119238384): neuregulin 4 [K05458]
  SLC1A2 (119255364): excitatory amino acid transporter 2 [K05613]
  PINK1 (119235159): serine/threonine-protein kinase PINK1, mitochondrial [K05688; EC 2.7.11.1]
  ACTG1 (119230923): actin, cytoplasmic 2 [K05692]
  ACTB (119241647): actin, cytoplasmic 1 [K05692]
  PFN1 (119230780): profilin-1 [K05759]
  PFN3 (119236179): profilin-3 [K05759]
  119255172: profilin-1-like [K05759]
  PFN2 (119257681): profilin-2 isoform X2 [K05759]
  PFN4 (119259506): profilin-4 [K05759]
  VDAC1 (119243472): voltage-dependent anion-selective channel protein 1 [K05862]
  PPP3R2 (119231203): calcineurin subunit B type 2 [K06268]
  PPP3R1 (119259019): calcineurin subunit B type 1 isoform X1 [K06268]
  ADRM1 (119237110): proteasomal ubiquitin receptor ADRM1 [K06691]
  PSMD9 (119245024): 26S proteasome non-ATPase regulatory subunit 9 isoform X1 [K06693]
  MTOR (119235686): serine/threonine-protein kinase mTOR [K07203; EC 2.7.11.1]
  119234047: tubulin alpha-3 chain [K07374]
  119234864: tubulin alpha-3 chain [K07374]
  119235038: tubulin alpha-1C chain [K07374]
  119239754: tubulin alpha-1C chain [K07374]
  119239980: tubulin alpha-3 chain-like [K07374]
  TUBAL3 (119245262): tubulin alpha chain-like 3 [K07374]
  TUBA8 (119247870): tubulin alpha-8 chain isoform X1 [K07374]
  119247887: tubulin alpha-1B chain [K07374]
  119247888: tubulin alpha-1A chain [K07374]
  119253939: tubulin alpha-1C chain [K07374]
  119256233: tubulin alpha-4A chain [K07374]
  119256236: tubulin alpha-1D chain [K07374]
  TUBB4B (119231118): tubulin beta-4B chain [K07375]
  TUBB1 (119237011): tubulin beta-1 chain [K07375]
  TUBB4A (119240636): tubulin beta-4A chain [K07375]
  TUBB6 (119243207): tubulin beta-6 chain [K07375]
  TUBB3 (119248845): tubulin beta-3 chain isoform X1 [K07375]
  TUBB2A (119251913): tubulin beta-2A chain [K07375]
  119251914: tubulin beta-2B chain [K07375]
  TUBB (119252116): tubulin beta chain [K07375]
  PRPH (119247889): peripherin [K07607]
  RAB1A (119259001): Ras-related protein Rab-1A [K07874]
  RAB5A (119257198): Ras-related protein Rab-5A [K07887]
  RAB8A (119241068): ras-related protein Rab-8A isoform X1 [K07901]
  119235401: Ras-related protein Rab-39B [K07925]
  RAB39B (119245771): Ras-related protein Rab-39B [K07925]
  ULK2 (119232673): serine/threonine-protein kinase ULK2 [K08269; EC 2.7.11.1]
  ATG13 (119255309): autophagy-related protein 13 isoform X1 [K08331]
  PIK3R4 (119256728): phosphoinositide 3-kinase regulatory subunit 4 [K08333; EC 2.7.11.1]
  BECN1 (119230423): beclin-1 isoform X1 [K08334]
  BECN2 (119244125): beclin-2 [K08334]
  119235620: cytochrome c [K08738]
  119243508: cytochrome c [K08738]
  119255974: cytochrome c [K08738]
  ERN1 (119231615): serine/threonine-protein kinase/endoribonuclease IRE1 [K08852; EC 2.7.11.1, 3.1.26.-]
  EIF2AK3 (119259152): eukaryotic translation initiation factor 2-alpha kinase 3 isoform X1 [K08860; EC 2.7.11.1]
  XBP1 (119244810): LOW QUALITY PROTEIN: X-box-binding protein 1 [K09027]
  ATF6 (119241336): cyclic AMP-dependent transcription factor ATF-6 alpha [K09054]
  TPR (119241191): nucleoprotein TPR [K09291]
  HSPA5 (119231963): endoplasmic reticulum chaperone BiP [K09490; EC 5.6.1.10]
  KIF5B (119244626): kinesin-1 heavy chain isoform X1 [K10396; EC 5.6.1.3]
  KIF5A (119248092): kinesin heavy chain isoform X1 [K10396; EC 5.6.1.3]
  KIF5C (119255815): kinesin heavy chain isoform X1 [K10396; EC 5.6.1.3]
  KLC1 (119239475): kinesin light chain 1 isoform X1 [K10407]
  KLC3 (119249441): kinesin light chain 3 [K10407]
  KLC2 (119249947): kinesin light chain 2 [K10407]
  KLC4 (119252484): kinesin light chain 4 isoform X1 [K10407]
  DNAH12 (119230365): dynein axonemal heavy chain 12 isoform X1 [K10408]
  DNAH9 (119231042): dynein axonemal heavy chain 9 [K10408]
  DNAH2 (119231144): dynein axonemal heavy chain 2 isoform X3 [K10408]
  DNAH17 (119232742): dynein axonemal heavy chain 17 isoform X1 [K10408]
  DNAH3 (119241853): dynein axonemal heavy chain 3 isoform X1 [K10408]
  DNAH11 (119243272): LOW QUALITY PROTEIN: dynein axonemal heavy chain 11 [K10408]
  DNAH14 (119244400): dynein axonemal heavy chain 14 isoform X1 [K10408]
  DNAH10 (119245063): dynein axonemal heavy chain 10 [K10408]
  DNAH8 (119252417): dynein axonemal heavy chain 8 isoform X1 [K10408]
  DNAH7 (119256051): dynein axonemal heavy chain 7 isoform X1 [K10408]
  DNAH6 (119259122): dynein axonemal heavy chain 6 isoform X1 [K10408]
  DNAH5 (119260723): dynein axonemal heavy chain 5 [K10408]
  DNAH1 (119261049): dynein axonemal heavy chain 1 isoform X5 [K10408]
  DNAI1 (119231318): dynein axonemal intermediate chain 1 isoform X1 [K10409]
  DNALI1 (119235243): axonemal dynein light intermediate polypeptide 1 [K10410]
  DNAL1 (119239273): dynein axonemal light chain 1 [K10411]
  DNAL4 (119247258): dynein axonemal light chain 4 [K10412]
  DCTN2 (119248091): dynactin subunit 2 [K10424]
  DCTN3 (119231288): dynactin subunit 3 isoform X1 [K10425]
  119243254: dynactin subunit 4-like [K10426]
  DCTN4 (119243259): dynactin subunit 4 isoform X1 [K10426]
  DCTN5 (119241822): dynactin subunit 5 [K10427]
  DCTN6 (119257779): dynactin subunit 6 [K10428]
  MAP1LC3A (119233896): microtubule-associated proteins 1A/1B light chain 3A [K10435]
  MAP1LC3B (119248874): microtubule-associated proteins 1A/1B light chain 3B [K10435]
  SETX (119231214): probable helicase senataxin [K10706; EC 5.6.2.5, 5.6.2.3]
  VAPB (119236877): vesicle-associated membrane protein-associated protein B [K10707]
  119239966: 26S proteasome complex subunit SEM1-like [K10881]
  SEM1 (119242544): 26S proteasome complex subunit SEM1 [K10881]
  119246774: 26S proteasome complex subunit SEM1-like [K10881]
  DNAI2 (119232090): dynein axonemal intermediate chain 2 [K11143]
  NDUFB11 (119246728): NADH dehydrogenase [ubiquinone] 1 beta subcomplex subunit 11, mitochondrial [K11351]
  NDUFA12 (119247423): NADH dehydrogenase [ubiquinone] 1 alpha subcomplex subunit 12 [K11352]
  NDUFA13 (119241159): NADH dehydrogenase [ubiquinone] 1 alpha subcomplex subunit 13 [K11353]
  HDAC6 (119246173): histone deacetylase 6 isoform X1 [K11407; EC 3.5.1.98]
  TOMM40L (119241374): mitochondrial import receptor subunit TOM40B [K11518]
  TOMM40 (119249428): mitochondrial import receptor subunit TOM40 homolog [K11518]
  DERL1 (119238437): Derlin-1 [K11519]
  119258948: E3 SUMO-protein ligase RanBP2 isoform X2 [K12172; EC 2.3.2.-]
  CHMP2B (119257607): charged multivesicular body protein 2B [K12192]
  TANK (119255869): TRAF family member-associated NF-kappa-B activator [K12650]
  119235424: heterogeneous nuclear ribonucleoprotein A1-like [K12741]
  HNRNPA1 (119248006): heterogeneous nuclear ribonucleoprotein A1 isoform X2 [K12741]
  ALYREF (119230687): THO complex subunit 4 [K12881]
  NCBP1 (119232452): nuclear cap-binding protein subunit 1 [K12882]
  SRSF3 (119252396): serine/arginine-rich splicing factor 3 [K12892]
  119240065: serine/arginine-rich splicing factor 7 [K12896]
  SRSF7 (119259384): serine/arginine-rich splicing factor 7 [K12896]
  FUS (119241704): RNA-binding protein FUS [K13098]
  119241076: heterogeneous nuclear ribonucleoprotein A2/B1 [K13158]
  HNRNPA2B1 (119243554): heterogeneous nuclear ribonucleoprotein A2/B1 [K13158]
  MATR3 (119243413): matrin 3 [K13213]
  NOS1 (119244938): nitric oxide synthase, brain isoform X1 [K13240; EC 1.14.13.39]
  NOS2 (119231002): nitric oxide synthase, inducible [K13241; EC 1.14.13.39]
  VCP (119232748): transitional endoplasmic reticulum ATPase [K13525]
  SEC13 (119255485): protein transport protein SEC13 [K14004]
  119246016: nuclear RNA export factor 2-like [K14284]
  NXT1 (119231968): NTF2-related export protein 1/2 [K14285]
  NXT2 (119245970): NTF2-related export protein 1/2 [K14285]
  NUP50 (119247160): nuclear pore complex protein Nup50 [K14295]
  NUP153 (119251667): nuclear pore complex protein Nup153 [K14296]
  NUP98 (119255585): nuclear pore complex protein Nup98-Nup96 [K14297]
  RAE1 (119236801): mRNA export factor [K14298]
  NUP133 (119244407): nuclear pore complex protein Nup133 [K14300]
  NUP107 (119247530): nuclear pore complex protein Nup107 [K14301]
  NUP37 (119247371): nuclear pore complex protein Nup37 [K14302]
  NUP160 (119255286): nuclear pore complex protein Nup160 [K14303]
  NUP85 (119232374): nuclear pore complex protein Nup85 [K14304]
  119243767: nuclear pore complex protein Nup43 [K14305]
  NUP43 (119252969): nuclear pore complex protein Nup43 [K14305]
  NUP62CL (119245986): nuclear pore complex protein Nup62 [K14306]
  NUP62 (119249635): nuclear pore complex protein Nup62 [K14306]
  NUP58 (119258782): nucleoporin p58/p45 [K14307]
  NUP54 (119260177): nuclear pore complex protein Nup54 [K14308]
  NUP93 (119249223): nuclear pore complex protein Nup93 [K14309]
  NUP205 (119247462): nuclear pore complex protein Nup205 [K14310]
  NUP188 (119232703): nuclear pore complex protein Nup188 [K14311]
  NUP155 (119261385): nuclear pore complex protein Nup155 [K14312]
  NUP35 (119256007): nuclear pore complex protein Nup53 [K14313]
  NUP210L (119237062): nuclear pore complex protein Nup210 [K14314]
  NUP210 (119256066): nuclear pore complex protein Nup210 [K14314]
  NDC1 (119235207): nucleoporin NDC1 [K14315]
  POM121C (119241526): nuclear pore complex protein Nup121 [K14316]
  POM121L2 (119251785): nuclear pore complex protein Nup121 [K14316]
  NUP214 (119231218): nuclear pore complex protein Nup214 [K14317]
  NUP88 (119231715): nuclear pore complex protein Nup88 [K14318]
  SQSTM1 (119237206): sequestosome 1 [K14381]
  ACTR1A (119233574): alpha-centractin [K16575]
  ACTR1B (119259238): beta-centractin [K16575]
  ACTR10 (119239132): actin-related protein 10 [K16576]
  ANG (119238861): angiogenin [K16631; EC 3.1.27.-]
  ANXA11 (119233360): annexin A7/11 [K17095]
  ANXA7 (119233721): annexin A7/11 [K17095]
  RB1CC1 (119241406): RB1-inducible coiled-coil protein 1 isoform X1 [K17589]
  ATG14 (119239119): beclin 1-associated autophagy-related key regulator [K17889]
  ATG2B (119239414): autophagy-related protein 2 homolog B [K17906]
  ATG2A (119250006): autophagy-related protein 2 homolog A isoform X1 [K17906]
  WIPI1 (119232653): WD repeat domain phosphoinositide-interacting protein 1 [K17908]
  119233874: autophagy-related protein 18 [K17908]
  WIPI2 (119241642): WD repeat domain phosphoinositide-interacting protein 2 isoform X1 [K17908]
  119255314: activating molecule in BECN1-regulated autophagy protein 1 [K17985]
  GLE1 (119230895): nucleoporin GLE1 [K18723]
  SPG11 (119238568): spatacsin [K19026]
  ATG101 (119247945): autophagy-related protein 101 [K19730]
  OPTN (119244691): optineurin [K19946]
  SIGMAR1 (119230604): sigma non-opioid intracellular receptor 1 [K20719]
  MCU (119234631): calcium uniporter protein, mitochondrial [K20858]
  NRBF2 (119233592): nuclear receptor-binding factor 2 isoform X1 [K21246]
  ULK1 (119245083): serine/threonine-protein kinase ULK1 isoform X2 [K21357; EC 2.7.11.1]
  CHCHD10 (119233670): coiled-coil-helix-coiled-coil-helix domain-containing protein 10 [K22759]
  FIG4 (119252768): phosphatidylinositol 3,5-bisphosphate 5-phosphatase [K22913; EC 3.1.3.-]
  TARDBP (119235573): TAR DNA-binding protein 43 [K23600]
  C9orf72 (119231301): guanine nucleotide exchange protein C9orf72 [K23609]
  WDR41 (119260573): WD repeat-containing protein 41 [K23610]
  SMCR8 (119230449): guanine nucleotide exchange protein SMCR8 [K23611]
  ATXN2L (119241787): ataxin-2 [K23625]
  ATXN2 (119244983): ataxin-2 [K23625]
